AGORA2 Bacteroides thetaiotaomicron ERR2230081: Peptide metabolism
Organism: Bacteroides thetaiotaomicron ERR2230081
18 reactions and 4 genes.

1. Hydrolysis of L-alanyl-L-aspartate, EC 3.4.11.23
   L-alanyl-L-aspartate + H2O <=> L-alanine + L-aspartate  (cytosol)
   Genes: (ERR2230081.contigs.RAST.CDS.4882 or ERR2230081.contigs.RAST.CDS.4607) or (ERR2230081.contigs.RAST.CDS.416 or ERR2230081.contigs.RAST.CDS.3619)

2. Hydrolysis of L-alanyl-L-glutamine, EC 3.4.11.23
   L-alanyl-L-glutamine + H2O <=> L-alanine + L-glutamine  (cytosol)
   Genes: (ERR2230081.contigs.RAST.CDS.4882 or ERR2230081.contigs.RAST.CDS.4607) or (ERR2230081.contigs.RAST.CDS.416 or ERR2230081.contigs.RAST.CDS.3619)

3. Hydrolysis of L-alanyl-L-glutamate, EC 3.4.11.23
   L-alanyl-L-glutamate + H2O <=> L-alanine + L-glutamate  (cytosol)
   Genes: (ERR2230081.contigs.RAST.CDS.4882 or ERR2230081.contigs.RAST.CDS.4607) or (ERR2230081.contigs.RAST.CDS.3619 or ERR2230081.contigs.RAST.CDS.416)

4. Hydrolysis of L-alanylglycine, EC 3.4.11.23
   L-alanylglycine + H2O <=> L-alanine + Glycine  (cytosol)
   Genes: (ERR2230081.contigs.RAST.CDS.4607 or ERR2230081.contigs.RAST.CDS.4882) or (ERR2230081.contigs.RAST.CDS.416 or ERR2230081.contigs.RAST.CDS.3619)

5. Hydrolysis of L-alanyl-L-histidine, EC 3.4.11.23
   L-alanyl-L-histidine + H2O <=> L-alanine + L-histidine  (cytosol)
   Genes: (ERR2230081.contigs.RAST.CDS.4882 or ERR2230081.contigs.RAST.CDS.4607) or (ERR2230081.contigs.RAST.CDS.3619 or ERR2230081.contigs.RAST.CDS.416)

6. Hydrolysis of L-alanyl-L-leucine, EC 3.4.11.23
   L-alanyl-L-leucine + H2O <=> L-alanine + L-leucine  (cytosol)
   Genes: (ERR2230081.contigs.RAST.CDS.4607 or ERR2230081.contigs.RAST.CDS.4882) or (ERR2230081.contigs.RAST.CDS.3619 or ERR2230081.contigs.RAST.CDS.416)

7. Hydrolysis of L-alanyl-L-threonine, EC 3.4.11.23
   L-alanyl-L-threonine + H2O <=> L-alanine + L-threonine  (cytosol)
   Genes: (ERR2230081.contigs.RAST.CDS.4607 or ERR2230081.contigs.RAST.CDS.4882) or (ERR2230081.contigs.RAST.CDS.3619 or ERR2230081.contigs.RAST.CDS.416)

8. Hydrolysis of L-methionyl-L-alanine, EC 3.4.11.23
   H2O + L-methionyl-L-alanine <=> L-alanine + L-methionine  (cytosol)
   Genes: (ERR2230081.contigs.RAST.CDS.4882 or ERR2230081.contigs.RAST.CDS.4607) or (ERR2230081.contigs.RAST.CDS.3619 or ERR2230081.contigs.RAST.CDS.416)

9. Hydrolysis of Glycyl-L-methionine, EC 3.4.11.23
   Glycyl-L-methionine + H2O <=> Glycine + L-methionine  (cytosol)
   Genes: (ERR2230081.contigs.RAST.CDS.4607 or ERR2230081.contigs.RAST.CDS.4882) or (ERR2230081.contigs.RAST.CDS.416 or ERR2230081.contigs.RAST.CDS.3619)

10. Hydrolysis of Glycyl-L-asparagine, EC 3.4.11.23
   Glycyl-L-asparagine + H2O <=> L-asparagine + Glycine  (cytosol)
   Genes: (ERR2230081.contigs.RAST.CDS.4607 or ERR2230081.contigs.RAST.CDS.4882) or (ERR2230081.contigs.RAST.CDS.416 or ERR2230081.contigs.RAST.CDS.3619)

11. Hydrolysis of Glycyl-L-aspartate, EC 3.4.11.23
   Glycyl-L-aspartate + H2O <=> L-aspartate + Glycine  (cytosol)
   Genes: (ERR2230081.contigs.RAST.CDS.4607 or ERR2230081.contigs.RAST.CDS.4882) or (ERR2230081.contigs.RAST.CDS.416 or ERR2230081.contigs.RAST.CDS.3619)

12. Hydrolysis of Glycyl-L-glutamine, EC 3.4.11.23
   Glycyl-L-glutamine + H2O <=> L-glutamine + Glycine  (cytosol)
   Genes: (ERR2230081.contigs.RAST.CDS.4607 or ERR2230081.contigs.RAST.CDS.4882) or (ERR2230081.contigs.RAST.CDS.416 or ERR2230081.contigs.RAST.CDS.3619)

13. Hydrolysis of Glycyl-L-glutamate, EC 3.4.11.23
   Glycyl-L-glutamate + H2O <=> L-glutamate + Glycine  (cytosol)
   Genes: (ERR2230081.contigs.RAST.CDS.4882 or ERR2230081.contigs.RAST.CDS.4607) or (ERR2230081.contigs.RAST.CDS.416 or ERR2230081.contigs.RAST.CDS.3619)

14. Hydrolysis of Glycylleucine, EC 3.4.11.2
   Glycylleucine + H2O <=> Glycine + L-leucine  (cytosol)
   Genes: (ERR2230081.contigs.RAST.CDS.4882 or ERR2230081.contigs.RAST.CDS.4607) or (ERR2230081.contigs.RAST.CDS.3619 or ERR2230081.contigs.RAST.CDS.416)

15. Hydrolysis of Glycylphenylalanine, EC 3.4.11.2
   Glycylphenylalanine + H2O <=> Glycine + L-phenylalanine  (cytosol)
   Genes: (ERR2230081.contigs.RAST.CDS.4882 or ERR2230081.contigs.RAST.CDS.4607) or (ERR2230081.contigs.RAST.CDS.416 or ERR2230081.contigs.RAST.CDS.3619)

16. Hydrolysis of Prolylglycine, EC 3.4.13.18
   Glycylproline + H2O <=> Glycine + L-proline  (cytosol)
   Genes: (ERR2230081.contigs.RAST.CDS.4882 or ERR2230081.contigs.RAST.CDS.4607) or (ERR2230081.contigs.RAST.CDS.3619 or ERR2230081.contigs.RAST.CDS.416)

17. Hydrolysis of Glycyl-L-tyrosine, EC 3.4.11.23
   Glycyl-L-tyrosine + H2O <=> Glycine + L-tyrosine  (cytosol)
   Genes: (ERR2230081.contigs.RAST.CDS.4607 or ERR2230081.contigs.RAST.CDS.4882) or (ERR2230081.contigs.RAST.CDS.416 or ERR2230081.contigs.RAST.CDS.3619)

18. Gly-Cys aminopeptidase
   Gly-Cys + H2O => L-cysteine + Glycine  (cytosol)
   Genes: (ERR2230081.contigs.RAST.CDS.4882 or ERR2230081.contigs.RAST.CDS.4607) or (ERR2230081.contigs.RAST.CDS.3619 or ERR2230081.contigs.RAST.CDS.416)